# Vitamin B6 metabolism - Billgrantia antri
KEGG pathway hsv00750
Organism: Billgrantia antri (Prokaryotes > Bacteria > other Gammaproteobacteria > Billgrantia)
Derived from the reference map by orthology, which does not show that the pathway is active here.
Class: Metabolism > Metabolism of cofactors and vitamins

## Pyridoxal phosphate biosynthesis, erythrose-4P => pyridoxal-P (module M00124, complete in this genome)
Step 1: D-Erythrose 4-phosphate <=> 4-Phospho-D-erythronate. D-Erythrose 4-phosphate + NAD+ + H2O <=> 4-Phospho-D-erythronate + NADH + H+ (R01825, EC 1.2.1.72). Catalysed by D-erythrose 4-phosphate dehydrogenase: HNO53_01760.
Step 2: 4-Phospho-D-erythronate <=> 2-Oxo-3-hydroxy-4-phosphobutanoate. 4-Phospho-D-erythronate + NAD+ <=> 2-Oxo-3-hydroxy-4-phosphobutanoate + NADH + H+ (R04210, EC 1.1.1.290). Catalysed by erythronate-4-phosphate dehydrogenase: pdxB (HNO53_07585).
Step 3: 2-Oxo-3-hydroxy-4-phosphobutanoate <=> O-Phospho-4-hydroxy-L-threonine. O-Phospho-4-hydroxy-L-threonine + 2-Oxoglutarate <=> 2-Oxo-3-hydroxy-4-phosphobutanoate + L-Glutamate (R05085, EC 2.6.1.52). Catalysed by phosphoserine aminotransferase: serC (HNO53_09105), serC (HNO53_16545).
Step 4: O-Phospho-4-hydroxy-L-threonine => 2-Amino-3-oxo-4-phosphonooxybutyrate. O-Phospho-4-hydroxy-L-threonine + NAD+ <=> 2-Amino-3-oxo-4-phosphonooxybutyrate + NADH + H+ (R05681, EC 1.1.1.262). Catalysed by 4-hydroxythreonine-4-phosphate dehydrogenase: pdxA (HNO53_04830).
Step 5: 2-Amino-3-oxo-4-phosphonooxybutyrate => 3-Amino-2-oxopropyl phosphate. 2-Amino-3-oxo-4-phosphonooxybutyrate <=> 3-Amino-2-oxopropyl phosphate + CO2 (R07406, EC 1.1.1.262). Catalysed by 4-hydroxythreonine-4-phosphate dehydrogenase: pdxA.
Step 6: 3-Amino-2-oxopropyl phosphate => Pyridoxine phosphate. 3-Amino-2-oxopropyl phosphate + 1-Deoxy-D-xylulose 5-phosphate <=> Pyridoxine phosphate + Orthophosphate + 2 H2O (R05838, EC 2.6.99.2). Catalysed by pyridoxine 5-phosphate synthase: pdxJ (HNO53_08565).
Step 7: Pyridoxine phosphate => Pyridoxal phosphate. Pyridoxine phosphate + Oxygen <=> Hydrogen peroxide + Pyridoxal phosphate (R00278, EC 1.4.3.5). Catalysed by pyridoxamine 5'-phosphate oxidase: pdxH (HNO53_10310).

## Further reactions
- O-Phospho-4-hydroxy-L-threonine => 4-Hydroxy-L-threonine. O-Phospho-4-hydroxy-L-threonine + H2O <=> 4-Hydroxy-L-threonine + Orthophosphate (R05086, EC 4.2.3.1). Catalysed by threonine synthase: HNO53_02165.
- Pyridoxal phosphate => Pyridoxal. Pyridoxal phosphate + H2O <=> Pyridoxal + Orthophosphate (R00173, EC 3.1.3.74). Catalysed by sugar-phosphatase / pyridoxal phosphatase: HNO53_07280.
- Pyridoxine <=> Pyridoxal. Pyridoxine + Oxygen <=> Pyridoxal + Hydrogen peroxide (R01711, EC 1.4.3.5). Catalysed by pyridoxamine 5'-phosphate oxidase: pdxH.
- Pyridoxine phosphate => Pyridoxine. Pyridoxine + Orthophosphate <=> Pyridoxine phosphate + H2O (R01911, EC 3.1.3.74). Catalysed by sugar-phosphatase / pyridoxal phosphatase: HNO53_07280.
- Pyridoxamine phosphate => Pyridoxal phosphate. Pyridoxamine phosphate + H2O + Oxygen <=> Pyridoxal phosphate + Ammonia + Hydrogen peroxide (R00277, EC 1.4.3.5). Catalysed by pyridoxamine 5'-phosphate oxidase: pdxH.
- Pyridoxamine <=> Pyridoxal. Pyridoxamine + H2O + Oxygen <=> Pyridoxal + Ammonia + Hydrogen peroxide (R01710, EC 1.4.3.5). Catalysed by pyridoxamine 5'-phosphate oxidase: pdxH.

## Modules complete in this genome
- Pyridoxal phosphate biosynthesis, erythrose-4P => pyridoxal-P (M00124)
